N(7)-methylguanine-tRNA biosynthesis in Bacillus benzoevorans

Class: tRNA modification. Proteins placed by automatic annotation (unreviewed entries).

Member: tRNA (guanine(46)-N(7))-methyltransferase (EC 2.1.1.33). Genes: trmB (HNR53_002375, A0A7X0LVP7)
  guanosine(46) in tRNA + S-adenosyl-L-methionine = N(7)-methylguanosine(46) in tRNA + S-adenosyl-L-homocysteine [RHEA:42708]
